# Folate transport and metabolism - Lactobacillus delbrueckii subsp. bulgaricus ND02
KEGG pathway lde04981
Organism: Lactobacillus delbrueckii subsp. bulgaricus ND02 (Prokaryotes > Bacteria > Bacilli > Lactobacillus)
The steps and any description are KEGG's general ones. This genome's genes are matched to them by orthology.
Class: Organismal Systems > Digestive system

Genes:
* LDBND_1414: 5-formyltetrahydrofolate cyclo-ligase [K01934; EC 6.3.3.2]
* LDBND_0725: Dihydrofolate reductase [K00287; EC 1.5.1.3]
* thyA (LDBND_0724): Thymidylate synthase [K00560; EC 2.1.1.45]
* mmuM (LDBND_0272): Homocysteine/selenocysteine methylase (S-methylmethionine-dependent) [K00547; EC 2.1.1.10]
